Organism: Maricaulis maris MCS10, genome GCF_000014745.1 (Alphaproteobacteria); 7 of 8 orthologous groups of one pathway present.

- Zwf, Glucose-6-phosphate dehydrogenase (COG0364; EC 1.1.1.49): MMAR10_RS13635 (WP_011644572.1, 491 aa)
- Pgl, 6-phosphogluconolactonase (COG0363; EC 3.1.1.31): MMAR10_RS13630 (WP_011644571.1, 242 aa)
- Rpe, Ribulose-5-phosphate 3-epimerase (COG0036; EC 5.1.3.1): MMAR10_RS15070 (WP_011644850.1, 219 aa)
- RpiA, Ribose 5-phosphate isomerase A (COG0120; EC 5.3.1.6): MMAR10_RS05040 (WP_011642912.1, 233 aa)
- RpiB, Ribose 5-phosphate isomerase B (COG0698; EC 5.3.1.6): MMAR10_RS01205 (WP_011642172.1, 213 aa)
- TktA, Transketolase (COG0021; EC 2.2.1.1): MMAR10_RS12575 (WP_011644367.1, 660 aa)
- TalB, Transaldolase (COG0176; EC 2.2.1.2): MMAR10_RS05980 (WP_011643087.1, 217 aa)
Not found in this genome: Gnd (COG0362)

Pathway or system: Pentose phosphate pathway.
